# Biosynthesis of various plant secondary metabolites - Aeromonas oralensis
KEGG pathway aoj00999
Organism: Aeromonas oralensis (Prokaryotes > Bacteria > other Gammaproteobacteria > Aeromonas)
Genes are placed on KEGG's reference pathway by orthology. The organism may not use every step.
Only part of this genome's gene assignments is listed here.
Class: Metabolism > Biosynthesis of other secondary metabolites

Reactions
L-Methionine => S-Adenosyl-L-methionine. Orthophosphate + Diphosphate + S-Adenosyl-L-methionine <=> ATP + L-Methionine + H2O (R00177, EC 2.5.1.6). Catalysed by S-adenosylmethionine synthetase: metK (ACPDZI_16030).
3-Dehydroshikimate => 3,5-Dehydroshikimate. 3-Dehydroshikimate + NADP+ <=> 3,5-Dehydroshikimate + NADPH + H+ (R12885, EC 1.1.1.25). Catalysed by shikimate dehydrogenase: aroE (ACPDZI_00630).
